Arginine biosynthesis in Desulfococcus multivorans DSM 2059

Genome GCF_002009335.2 (Thermodesulfobacteriota); 11 of 12 orthologous groups present.

- ArgA, N-acetylglutamate synthase (COG1246; EC 2.3.1.1): B2D07_RS15145 (WP_144016392.1, 167 aa), B2D07_RS15715 (WP_020877754.1, 152 aa)
- ArgJ, Glutamate N-acetyltransferase (ornithine transacetylase) (COG1364; EC 2.3.1.1;EC 2.3.1.35): B2D07_RS05690 (WP_020877105.1, 394 aa)
- ArgB, N-acetylglutamate kinase (COG0548; EC 2.7.2.8): B2D07_RS11460 (WP_020875129.1, 291 aa)
- ArgC, N-acetyl-gamma-glutamylphosphate reductase (COG0002; EC 1.2.1.38): B2D07_RS11980 (WP_020875230.1, 345 aa)
- ArgD, Acetylornithine aminotransferase (COG4992; EC 2.6.1.11;EC 2.6.1.17): B2D07_RS11455 (WP_144016498.1, 393 aa), B2D07_RS17370 (WP_020877463.1, 399 aa)
- ArgE, Acetylornithine deacetylase (COG0624; EC 3.5.1.16): B2D07_RS02280 (WP_200809357.1, 77 aa), B2D07_RS04045 (WP_020876300.1, 368 aa), B2D07_RS13485 (WP_169433088.1, 109 aa)
- CarA, Carbamoylphosphate synthase small subunit (COG0505; EC 6.3.5.5): B2D07_RS02630 (WP_040416340.1, 378 aa)
- CarB, Carbamoylphosphate synthase large subunit (COG0458; EC 6.3.5.5): B2D07_RS02640 (WP_020878181.1, 1082 aa), B2D07_RS07480 (WP_020878041.1, 1067 aa)
- ArgF, Ornithine carbamoyltransferase (COG0078; EC 2.1.3.3): B2D07_RS17375 (WP_020877464.1, 333 aa)
- ArgG, Argininosuccinate synthase (COG0137; EC 6.3.4.5): B2D07_RS11450 (WP_020875127.1, 402 aa)
- ArgH, Argininosuccinate lyase (COG0165; EC 4.3.2.1): B2D07_RS11445 (WP_020875126.1, 473 aa)
Not found in this genome: ArgD (COG0160)
